Propanoate degradation in Kribbella soli

Class: Organic acid metabolism. Proteins placed by automatic annotation (unreviewed entries).

Member: aconitate hydratase (EC 4.2.1.3). Genes: acnA (E0H45_23890, A0A4R0H6W2)
  citrate = D-threo-isocitrate [RHEA:10336]
Member: 3-isopropylmalate dehydratase (EC 4.2.1.33). Genes: leuC (E0H45_37995, A0A4R0H0X8)
  (2R,3S)-3-isopropylmalate = (2S)-2-isopropylmalate [RHEA:32287]
